One subsystem of Path2Models BMID000000140310, a genome-scale metabolic model of Herpetosiphon aurantiacus (strain ATCC 23779 / DSM 785): 13 reactions and 19 genes.
The model assigns no subsystems; reactions are grouped by the KEGG pathway of their KEGG reaction, so a group may be only a fragment of its pathway. Arrows are two-way because the pipeline did not curate directions.

- acetate + L-cysteine zwitterion <=> O-acetyl-L-serine zwitterion + hydrogen sulfide in the intracellular. O3-acetyl-L-serine:hydrogen-sulfide 2-amino-2-carboxyethyltransferase (EC 2.5.1.47, 2.5.1.49, 2.5.1.65, 4.2.99.8), encoded by Haur_1863 or Haur_3334 or MetaCyc_GHYA_3371_MONOMER or MetaCyc_GHYA_1892_MONOMER.
- CoA + O-acetyl-L-serine zwitterion <=> acetyl-CoA(4-) + L-serine in the intracellular. acetyl-CoA:L-serine O-acetyltransferase (EC 2.3.1.30), encoded by Haur_3107 or MetaCyc_GHYA_3139_MONOMER.
- O-succinyl-L-homoserinate(1-) + hydrogen sulfide <=> homocysteine zwitterion + succinate(2-) in the intracellular. O4-succinyl-L-homoserine:hydrogen sulfide S-(3-amino-3-carboxypropyl)transferase (EC 2.5.1.-, 2.5.1.48, 4.2.99.9), encoded by Haur_0506 or Haur_2807 or Haur_4016.
- 3 H2O + 3 NADP(+) + hydrogen sulfide <=> 3 H(+) + 3 NADPH + HSO(3)(-) in the intracellular. hydrogen-sulfide:NADP+ oxidoreductase (EC 1.8.1.2, 1.8.2.2), encoded by MetaCyc_GHYA_1773_MONOMER.
- H(+) + thioredoxin disulfide + adenosine 3',5'-bisphosphate + HSO(3)(-) <=> thioredoxin + 3'-phosphoadenosine-5'-phosphosulfate in the intracellular. adenosine 3',5'-bisphosphate,sulfite:oxidized-thioredoxin oxidoreductase (3'-phosphoadenosine-5'-phosphosulfate -forming) (EC 1.8.4.8), encoded by Haur_1749 or MetaCyc_GHYA_1776_MONOMER.
- H(+) + 3'-phosphoadenosine-5'-phosphosulfate + ADP <=> adenosine 5'-phosphosulfate + ATP in the intracellular. ATP:adenylylsulfate 3'-phosphotransferase (EC 2.7.1.25), encoded by Haur_1747 or MetaCyc_GHYA_1774_MONOMER.
- H(+) + ATP + sulfate <=> diphosphate(3-) + adenosine 5'-phosphosulfate in the intracellular. ATP:sulfate adenylyltransferase (EC 2.7.7.4), encoded by Haur_1748 or MetaCyc_GHYA_1775_MONOMER.
- H2O + 3'-phosphoadenosine-5'-phosphosulfate <=> adenosine 5'-phosphosulfate + phosphate in the intracellular. 3'-Phospho-5'-adenylyl sulfate 3'-phosphohydrolase (EC 3.1.3.7), encoded by Haur_1747.
- H(+) + sulfate + ADP <=> adenosine 5'-phosphosulfate + phosphate in the intracellular. ADP:sulfate adenylyltransferase (EC 2.7.7.5), encoded by Haur_1748.
- H2O + adenosine 5'-phosphosulfate <=> 2 H(+) + AMP + sulfate in the intracellular. Adenylylsulfate sulfohydrolase (EC 3.6.2.1), encoded by Haur_1748.
- H2O + dioxygen + HSO(3)(-) <=> H(+) + hydrogen peroxide + sulfate in the intracellular. Sulfite:oxygen oxidoreductase (EC 1.8.3.1), encoded by Haur_2864 or MetaCyc_GHYA_2895_MONOMER.
- H2O + 2 ferricytochrome c + HSO(3)(-) <=> 2 H(+) + 2 ferrocytochrome c + sulfate in the intracellular. Sulfite:ferricytochrome-c oxidoreductase (EC 1.8.2.1), encoded by Haur_2864.
- 2 H(+) + H2O + aldehyde + flavin mononucleotide + HSO(3)(-) <=> FMNH2 + dioxygen + an alkanesulfonate in the intracellular. alkanesulfonate, reduced-FMN:oxygen oxidoreductase (EC 1.14.14.5), encoded by MetaCyc_GHYA_2819_MONOMER.

Subsystem: Sulfur metabolism